Organism: Sulfurimonas lithotrophica. Proteins placed by automatic annotation (unreviewed entries).

Sub-pathway: L-methionine from S-methyl-5-thio-alpha-D-ribose 1-phosphate
Step 1 of 6: S-methyl-5-thioribose-1-phosphate isomerase (EC 5.3.1.23). Genes: mtnA (FJR48_03660, A0A5P8NZI1)
  5-(methylsulfanyl)-alpha-D-ribose 1-phosphate = 5-(methylsulfanyl)-D-ribulose 1-phosphate [RHEA:19989]

Not placed at a step:
Other members. Genes: FJR48_04420 (A0A5P8P0A5)

Pathway: L-methionine biosynthesis via salvage pathway (amino-acid biosynthesis) in Sulfurimonas lithotrophica.
